UMP biosynthesis via de novo pathway in Povalibacter uvarum

Class: Pyrimidine metabolism. Proteins placed by automatic annotation (unreviewed entries).

Sub-pathway: (S)-dihydroorotate from bicarbonate
Step 1 of 3: carbamoyl-phosphate synthase (glutamine-hydrolyzing) (EC 6.3.5.5); glutaminase (EC 3.5.1.2). Genes: carA (HNQ60_000719, A0A841HGR8)
  hydrogencarbonate + L-glutamine + 2 ATP + H2O = carbamoyl phosphate + L-glutamate + 2 ADP + phosphate + 2 H(+) [RHEA:18633]
  L-glutamine + H2O = L-glutamate + NH4(+) [RHEA:15889]
Step 1 of 3: carbamoyl-phosphate synthase (glutamine-hydrolyzing) (EC 6.3.5.5); carbamoyl-phosphate synthase (ammonia) (EC 6.3.4.16). Genes: carB (HNQ60_000720, A0A841HH31)
  hydrogencarbonate + L-glutamine + 2 ATP + H2O = carbamoyl phosphate + L-glutamate + 2 ADP + phosphate + 2 H(+) [RHEA:18633]
  hydrogencarbonate + NH4(+) + 2 ATP = carbamoyl phosphate + 2 ADP + phosphate + 2 H(+) [RHEA:18029]
Step 2 of 3: aspartate carbamoyltransferase (EC 2.1.3.2). Genes: pyrB (HNQ60_003674, A0A841HNS7)
  carbamoyl phosphate + L-aspartate = N-carbamoyl-L-aspartate + phosphate + H(+) [RHEA:20013]
Step 3 of 3: dihydroorotase (EC 3.5.2.3). Genes: pyrC (HNQ60_000209, A0A841HFA0)
  (S)-dihydroorotate + H2O = N-carbamoyl-L-aspartate + H(+) [RHEA:24296]

Sub-pathway: orotate from (S)-dihydroorotate (quinone route)
Step 1 of 1: dihydroorotate dehydrogenase (quinone) (EC 1.3.5.2). Genes: pyrD (HNQ60_003206, A0A841HQZ1)
  (S)-dihydroorotate + a quinone = orotate + a quinol [RHEA:30187]

Sub-pathway: UMP from orotate
Step 1 of 2: orotate phosphoribosyltransferase (EC 2.4.2.10). Genes: pyrE (HNQ60_001428, A0A841HJS4)
  orotidine 5'-phosphate + diphosphate = orotate + 5-phospho-alpha-D-ribose 1-diphosphate [RHEA:10380]
Step 2 of 2: orotidine-5'-phosphate decarboxylase (EC 4.1.1.23). Genes: HNQ60_002291 (A0A841HKZ5)
  orotidine 5'-phosphate + H(+) = UMP + CO2 [RHEA:11596]

Not placed at a step:
Member. Genes: pyrD (HNQ60_001939, A0A841HIP4)
  (S)-dihydroorotate + A = orotate + AH2 [RHEA:18073]
